Pathway: Sulfur metabolism - Pseudomonas antarctica
KEGG pathway panr00920
Organism: Pseudomonas antarctica (Prokaryotes > Bacteria > other Gammaproteobacteria > Pseudomonas)
Genes are placed on KEGG's reference pathway by orthology. The organism may not use every step.
Class: Metabolism > Energy metabolism

## Assimilatory sulfate reduction, sulfate => H2S (module M00176, complete in this genome)
1. Sulfate <=> Adenylyl sulfate. ATP + Sulfate <=> Diphosphate + Adenylyl sulfate (R00529, EC 2.7.7.4). Catalysed by bifunctional enzyme CysN/CysC: A7J50_0766, A7J50_4230; sulfate adenylyltransferase subunit 2: A7J50_0765, A7J50_4229.
2. Adenylyl sulfate => 3'-Phosphoadenylyl sulfate. ATP + Adenylyl sulfate <=> ADP + 3'-Phosphoadenylyl sulfate (R00509, EC 2.7.1.25). Catalysed by bifunctional enzyme CysN/CysC: A7J50_0766, A7J50_4230.
3. 3'-Phosphoadenylyl sulfate => Sulfite. Thioredoxin + 3'-Phosphoadenylyl sulfate <=> Thioredoxin disulfide + Sulfite + Adenosine 3',5'-bisphosphate (R02021, EC 1.8.4.8). Catalysed by phosphoadenosine phosphosulfate reductase: A7J50_4341.
4. Sulfite <=> Hydrogen sulfide. Hydrogen sulfide + 3 NADP+ + 3 H2O <=> Sulfite + 3 NADPH + 3 H+ (R00858, EC 1.8.1.2). Catalysed by sulfite reductase (NADPH) flavoprotein alpha-component: A7J50_0812, A7J50_2910; sulfite reductase (NADPH) hemoprotein beta-component: A7J50_2421.

## Cysteine biosynthesis, serine => cysteine (module M00021, complete in this genome)
1. L-Serine => O-Acetyl-L-serine. L-Serine + Acetyl-CoA <=> O-Acetyl-L-serine + CoA (R00586, EC 2.3.1.30). Catalysed by serine O-acetyltransferase: A7J50_0239, A7J50_4322, A7J50_4838.
2. O-Acetyl-L-serine + Hydrogen sulfide => L-Cysteine. O-Acetyl-L-serine + Hydrogen sulfide <=> L-Cysteine + Acetate (R00897, EC 2.5.1.47). Catalysed by cysteine synthase: A7J50_1469, A7J50_1664, A7J50_4321.

## Further reactions
- 3-(Methylthio)propanoyl-CoA => 3-(Methylthio)acryloyl-CoA. 3-(Methylthio)propanoyl-CoA + Acceptor <=> 3-(Methylthio)acryloyl-CoA + Reduced acceptor (R11130, EC 1.3.99.41). Catalysed by 3-(methylsulfanyl)propanoyl-CoA dehydrogenase: A7J50_5337, A7J50_5338, A7J50_5340.
- Acrylic acid <=> Propenoyl-CoA (R13454). Catalysed by CoA transferase: A7J50_3975.
- Propenoyl-CoA <=> 3-Hydroxypropanoate (R13455). Catalysed by CoA hydratase: A7J50_3974.
- 3'-Phosphoadenylyl sulfate => Adenylyl sulfate. 3'-Phosphoadenylyl sulfate + H2O <=> Adenylyl sulfate + Orthophosphate (R00508, EC 3.1.3.7). Catalysed by 3'(2'), 5'-bisphosphate nucleotidase: A7J50_0279.
- O-Succinyl-L-homoserine + Hydrogen sulfide => Succinate + L-Homocysteine. O-Succinyl-L-homoserine + Hydrogen sulfide <=> L-Homocysteine + Succinate (R01288, EC 2.5.1.-). Catalysed by O-succinylhomoserine sulfhydrylase: A7J50_3863.
- Hydrogen sulfide => Polysulfide. n Hydrogen sulfide + n Quinone <=> Polysulfide + n Hydroquinone (R10152, EC 1.8.5.4). Catalysed by sulfide:quinone oxidoreductase: A7J50_3612.
- Thiosulfate => Sulfite. Thiosulfate + Cyanide ion <=> Sulfite + Thiocyanate (R01931, EC 2.8.1.1). Catalysed by thiosulfate/3-mercaptopyruvate sulfurtransferase: A7J50_0494, A7J50_5516; thiosulfate sulfurtransferase: A7J50_5306.
- L-Homoserine => O-Succinyl-L-homoserine. Succinyl-CoA + L-Homoserine <=> CoA + O-Succinyl-L-homoserine (R01777, EC 2.3.1.46). Catalysed by homoserine O-acetyltransferase/O-succinyltransferase: A7J50_5497.
- Taurine => Sulfite. Taurine + 2-Oxoglutarate + Oxygen <=> Sulfite + Aminoacetaldehyde + Succinate + CO2 (R05320, EC 1.14.11.17). Catalysed by taurine dioxygenase: A7J50_0243.
- Alkanesulfonate => Sulfite. Alkanesulfonate + Reduced FMN + Oxygen <=> Aldehyde + FMN + Sulfite + H2O (R07210, EC 1.14.14.5). Catalysed by FMN reductase: A7J50_2064, A7J50_5590; alkanesulfonate monooxygenase: A7J50_2063, A7J50_2284, A7J50_5588.
- Dimethyl sulfone => Methanesulfonic acid. Dimethyl sulfone + 2 Reduced FMN + 2 Oxygen <=> Methanesulfonic acid + Formaldehyde + 2 FMN + 2 H2O (R10203, EC 1.14.14.35). Catalysed by dimethylsulfone monooxygenase: A7J50_2603.
- Methanesulfonic acid => Sulfite. Methanesulfonic acid + Reduced FMN + Oxygen <=> FMN + Sulfite + H2O + Formaldehyde (R10206, EC 1.14.14.34, 1.14.14.5). Catalysed by FMN reductase: A7J50_2064, A7J50_5590; alkanesulfonate monooxygenase: A7J50_2063, A7J50_2284, A7J50_5588.

## Other genes on the map
- A7J50_1925: sulfate ABC transporter substrate-binding protein [K02048]
- A7J50_0197: ABC transporter permease [K23163]
- A7J50_0198: Binding-protein dependent transport system inner membrane protein [K02046]
- A7J50_0199: sulfate/thiosulfate transporter permease subunit [K02047]
- A7J50_0200: sulfate ABC transporter ATP-binding protein [K02045; EC 7.3.2.3]
- A7J50_0246: Taurine ABC transport system, substrate-binding periplasmic protein [K15551]
- A7J50_5593: Taurine ABC transporter, periplasmic taurine-binding protein [K15551]
- A7J50_0244: taurine ABC transporter permease [K15552]
- A7J50_0245: taurine transporter ATP-binding subunit [K10831; EC 7.6.2.7]
- A7J50_2252: sulfonate ABC transporter substrate-binding protein [K15553]
- A7J50_2261: ABC transporter substrate-binding protein [K15553]
- A7J50_2263: ABC transporter substrate-binding protein [K15553]
- A7J50_2279: Putative alkanesulfonate ABC transporter periplasmic binding protein [K15553]
- A7J50_2692: Putative substrate-binding transport protein [K15553]
- A7J50_3925: alkanesulfonate transporter [K15553]
- A7J50_4587: alkanesulfonate transporter substrate-binding subunit [K15553]
- A7J50_5589: ABC transporter substrate-binding protein [K15553]
- A7J50_0135: ABC transporter permease [K15554]
- A7J50_2264: sulfonate ABC transporter permease [K15554]
- A7J50_2691: ABC transporter permease [K15554]
- A7J50_5587: sulfonate ABC transporter [K15554]
- A7J50_0134: Sulfonate ABC transporter ATP-binding protein [K15555; EC 7.6.2.14]
- A7J50_2265: ABC transporter [K15555; EC 7.6.2.14]
- A7J50_2690: sulfonate ABC transporter ATP-binding protein [K15555; EC 7.6.2.14]
- A7J50_5586: aliphatic sulfonates ABC transporter ATP-binding protein [K15555; EC 7.6.2.14]

## Modules complete in this genome
- Cysteine biosynthesis, serine => cysteine (M00021)
- Assimilatory sulfate reduction, sulfate => H2S (M00176)
